Vesicle trafficking > post-Golgi trafficking > vesicle tethering > RAB-GTPase membrane association > RAB-GDI displacement factor (GDF) activities > B-G-class Rab-GDF protein
Daucus carota, MapMan bin assignment (PLAZA 5.0)

Identifier: 22.3.4.4.3.2
Parent bin: Vesicle trafficking > post-Golgi trafficking > vesicle tethering > RAB-GTPase membrane association > RAB-GDI displacement factor (GDF) activities

Genes assigned to this bin (12):
- DCAR_007616
- DCAR_023996
- DCAR_011984
- DCAR_017614
- DCAR_018668
- DCAR_028885
- DCAR_012269
- DCAR_011860
- DCAR_026380
- DCAR_024222
- DCAR_006650
- DCAR_028745
